One subsystem of AGORA2 Enterobacter cloacae ERR2221156, a genome-scale metabolic model of Enterobacter cloacae ERR2221156, version 2.01: 13 reactions and 12 genes.

1. 3,4-Dihydroxy-2-butanone-4-phosphate synthase, EC 4.1.99.12
   D-ribulose 5-phosphate(2-) -> 3,4-dihydroxy-2-butanone 4-phosphate + Formate + proton  (cytosol)
   Genes: ERR2221156.contigs.RAST.CDS.3571 and ERR2221156.contigs.RAST.CDS.4552

2. riboflavin synthase, EC 2.5.1.9
   4-(1-D-Ribitylamino)-5-aminouracil + 3,4-dihydroxy-2-butanone 4-phosphate -> 6,7-Dimethyl-8-(1-D-ribityl)lumazine + 2 Water + hydrogenphosphate  (cytosol)
   Genes: ERR2221156.contigs.RAST.CDS.3080

3. riboflavin synthase, EC 2.5.1.9
   2 6,7-Dimethyl-8-(1-D-ribityl)lumazine -> 4-(1-D-Ribitylamino)-5-aminouracil + Riboflavin  (cytosol)
   Genes: ERR2221156.contigs.RAST.CDS.3841

4. Riboflavin Kinase, EC 2.7.1.26
   ATP + Riboflavin -> ADP + FMN + proton  (cytosol)
   Genes: ERR2221156.contigs.RAST.CDS.2229 and ERR2221156.contigs.RAST.CDS.2229

5. FMN Adenylyltransferase, EC 2.7.7.2
   ATP + FMN + proton -> Flavin adenine dinucleotide oxidized + Diphosphate  (cytosol)
   Genes: ERR2221156.contigs.RAST.CDS.2229 and ERR2221156.contigs.RAST.CDS.2229

6. FMN reductase, EC 1.5.1.29
   FMN + proton + Nicotinamide adenine dinucleotide - reduced -> Reduced FMN + Nicotinamide adenine dinucleotide  (cytosol)
   Genes: ERR2221156.contigs.RAST.CDS.2094

7. Ferroxidase, EC 1.16.3.1
   4 Fe2+ + 4 proton + O2 -> 4 Fe3+ + 2 Water  (cytosol)
   Genes: ERR2221156.contigs.RAST.CDS.1642

8. GTP cyclohydrolase II, EC 3.5.4.25
   GTP + 3 Water -> 2,5-Diamino-6-hydroxy-4-(5-phosphoribosylamino)-pyrimidine + Formate + 2 proton + Diphosphate  (cytosol)
   Genes: ERR2221156.contigs.RAST.CDS.3571

9. diaminohydroxyphosphoribosylaminopyrimidine deaminase, EC 3.5.4.26
   2,5-Diamino-6-hydroxy-4-(5-phosphoribosylamino)-pyrimidine + Water + proton -> 5-Amino-6-(5-phosphoribosylamino)uracil + Ammonium  (cytosol)
   Genes: ERR2221156.contigs.RAST.CDS.3081 and ERR2221156.contigs.RAST.CDS.3081

10. 5-amino-6-(5-phosphoribosylamino)uracil reductase, EC 1.1.1.193
   5-Amino-6-(5-phosphoribosylamino)uracil + proton + Nicotinamide adenine dinucleotide phosphate - reduced -> 5-Amino-6-(5-phosphoribitylamino)uracil + Nicotinamide adenine dinucleotide phosphate  (cytosol)
   Genes: ERR2221156.contigs.RAST.CDS.3081

11. pyrimidine phosphatase, EC 3.1.3.-
   5-Amino-6-(5-phosphoribitylamino)uracil + Water -> 4-(1-D-Ribitylamino)-5-aminouracil + hydrogenphosphate  (cytosol)

12. GTP diphosphokinase, EC 2.7.6.5
   ATP + GTP -> AMP + Guanosine 3-diphosphate 5-triphosphate + proton  (cytosol)
   Genes: ERR2221156.contigs.RAST.CDS.3358 or ERR2221156.contigs.RAST.CDS.1905

13. 5-Nucleotidase (dTMP), EC 3.1.3.35, 3.1.3.5, 3.1.3.89
   Water + NMN -> hydrogenphosphate + N-Ribosylnicotinamide  (cytosol)
   Genes: ERR2221156.contigs.RAST.CDS.3008 or ERR2221156.contigs.RAST.CDS.1453

Genes: ERR2221156.contigs.RAST.CDS.3081, ERR2221156.contigs.RAST.CDS.3571, ERR2221156.contigs.RAST.CDS.4552, ERR2221156.contigs.RAST.CDS.1642, ERR2221156.contigs.RAST.CDS.2229, ERR2221156.contigs.RAST.CDS.2094, ERR2221156.contigs.RAST.CDS.3358, ERR2221156.contigs.RAST.CDS.1905, ERR2221156.contigs.RAST.CDS.3008, ERR2221156.contigs.RAST.CDS.1453, ERR2221156.contigs.RAST.CDS.3080, ERR2221156.contigs.RAST.CDS.3841

Subsystem: Vitamin B2 metabolism